A KEGG organism pathway
Organism: Liberibacter crescens (Prokaryotes > Bacteria > Alphaproteobacteria > Liberibacter)
Derived from the reference map by orthology, which does not show that the pathway is active here.

[Reactions]
[Dihydrolipoyllysine-residue succinyltransferase] S-glutaryldihydrolipoyllysine => Glutaryl-CoA. Glutaryl-CoA + Enzyme N6-(dihydrolipoyl)lysine <=> CoA + [Dihydrolipoyllysine-residue succinyltransferase] S-glutaryldihydrolipoyllysine (R02571, EC 2.3.1.61). Catalysed by 2-oxoglutarate dehydrogenase E2 component (dihydrolipoamide succinyltransferase): B488_07410.
Enzyme N6-(dihydrolipoyl)lysine => Enzyme N6-(lipoyl)lysine. Enzyme N6-(dihydrolipoyl)lysine + NAD+ <=> Enzyme N6-(lipoyl)lysine + NADH + H+ (R07618, EC 1.8.1.4). Catalysed by dihydrolipoyl dehydrogenase: B488_07400, B488_11040.
L-Lysine <=> (3S)-3,6-Diaminohexanoate (R00461, EC 5.4.3.2). Catalysed by lysine 2,3-aminomutase: B488_06140.
4-Trimethylammoniobutanal => 4-Trimethylammoniobutanoate. 4-Trimethylammoniobutanal + NAD+ + H2O <=> 4-Trimethylammoniobutanoate + NADH + H+ (R03283, EC 1.2.1.3). Catalysed by aldehyde dehydrogenase (NAD+): B488_08390.

This pathway is Lysine degradation - Liberibacter crescens.
KEGG pathway lcc00310
Class: Metabolism > Amino acid metabolism
